One subsystem of Gut microbiome atlas model msp_0948, a genome-scale metabolic model of unclassified Prevotella (metagenomic species pangenome msp_0948): 5 reactions.
The model file names no subsystems; reactions are grouped by the subsystem or pathway that their identifiers have in BiGG, VMH, KEGG or MetaCyc, so a group may be only a fragment of its pathway.

- NAD + Glycine + Tetrahydrofolate ⇌ NADH + CO2 + NH3 + 5-10-Methylenetetrahydrofolate in the cytosol. glycine synthase (EC 2.1.2.10), no gene assigned.
- H2O + 2-Phosphoglycolate → Phosphate + H+ + Glycolate in the cytosol. 2-Phosphoglycolate phosphohydrolase (EC 3.1.3.18), no gene assigned.
- O2 + Glycolate → H2O2 + Glyoxalate in the cytosol. (S)-2-Hydroxy-acid:oxygen 2-oxidoreductase (EC 1.1.3.15), no gene assigned.
- NAD + 1,2-Ethanediol ⇌ NADH + H+ + Glycolaldehyde in the cytosol. Glycol:NAD+ oxidoreductase (EC 1.1.1.77), no gene assigned.
- H2O + NAD + Glycolaldehyde → NADH + 2 H+ + Glycolate in the cytosol. glycolaldehyde:NAD+ oxidoreductase (EC 1.2.1.21), no gene assigned.

Subsystem: Glyoxylate and dicarboxylate metabolism